GDP-L-fucose biosynthesis via de novo pathway in Kocuria soli

Class: Nucleotide-sugar biosynthesis. Proteins placed by automatic annotation (unreviewed entries).

Sub-pathway: GDP-L-fucose from GDP-alpha-D-mannose
Step 2 of 2: GDP-L-fucose synthase (EC 1.1.1.271). Genes: fcl (EDL96_06990, A0A3N3ZRY7)
  GDP-beta-L-fucose + NADP(+) = GDP-4-dehydro-alpha-D-rhamnose + NADPH + H(+) [RHEA:18885]
